Pathway: Starch and sucrose metabolism - Plasmodium chabaudi
KEGG pathway pcb00500
Organism: Plasmodium chabaudi (Eukaryotes > Protists > Alveolates > Apicomplexans)
Projected from a reference pathway through KEGG orthologs, so not all of it need apply to this organism.
Only part of this genome's gene assignments is listed here.
Class: Metabolism > Carbohydrate metabolism

Reactions:
* D-Glucose 1-phosphate <=> D-Glucose 6-phosphate (R08639, EC 5.4.2.2). Catalysed by phosphoglucomutase: PCHAS_1211600.
* D-Glucose => D-Glucose 6-phosphate. ATP + D-Glucose <=> ADP + D-Glucose 6-phosphate (R00299, EC 2.7.1.1). Catalysed by hexokinase: PCHAS_1122400.
* D-Glucose 6-phosphate <=> D-Fructose 6-phosphate (R00771, EC 5.3.1.9). Catalysed by glucose-6-phosphate isomerase: PCHAS_1009700.
* D-Fructose => D-Fructose 6-phosphate. ATP + D-Fructose <=> ADP + D-Fructose 6-phosphate (R00760, EC 2.7.1.1). Catalysed by hexokinase: PCHAS_1122400.
